One subsystem of Gut microbiome atlas model msp_1114, a genome-scale metabolic model of Allisonella histaminiformans (metagenomic species pangenome msp_1114): 145 reactions.
The model file names no subsystems; reactions are grouped by the subsystem or pathway that their identifiers have in BiGG, VMH, KEGG or MetaCyc, so a group may be only a fragment of its pathway.

- Cl- [boundary] <-> Cl- [cytosol]. t_Cl, no gene assigned.
- Sulfate [boundary] <-> Sulfate [cytosol]. t_Sulfate, no gene assigned.
- Cu2+ [boundary] <-> Cu2+ [cytosol]. t_Cu2+, no gene assigned.
- Mg [boundary] <-> Mg [cytosol]. t_Mg, no gene assigned.
- Ca2+ [boundary] <-> Ca2+ [cytosol]. t_Ca2+, no gene assigned.
- NH3 [boundary] <-> NH3 [cytosol]. t_NH3, no gene assigned.
- H2O [boundary] <-> H2O [cytosol]. t_H2O, no gene assigned.
- Biomass [boundary] <-> Biomass [cytosol]. t_Biomass, no gene assigned.
- Butyrate [boundary] <-> Butyrate [cytosol]. t_Butyrate, no gene assigned.
- D-Lactate [boundary] <-> D-Lactate [cytosol]. t_D-Lactate, no gene assigned.
- Ethanol [boundary] <-> Ethanol [cytosol]. t_Ethanol, no gene assigned.
- Formate [boundary] <-> Formate [cytosol]. t_Formate, no gene assigned.
- L-Lactate [boundary] <-> L-Lactate [cytosol]. t_L-Lactate, no gene assigned.
- Nitrite [boundary] <-> Nitrite [cytosol]. t_Nitrite, no gene assigned.
- Phosphate [boundary] <-> Phosphate [cytosol]. t_Phosphate, no gene assigned.
- Propionate [boundary] <-> Propionate [cytosol]. t_Propionate, no gene assigned.
- O2 [boundary] <-> O2 [cytosol]. t_O2, no gene assigned.
- D-Glucose [boundary] <-> D-Glucose [cytosol]. t_D-Glucose, no gene assigned.
- CO2 [boundary] <-> CO2 [cytosol]. t_CO2, no gene assigned.
- Acetate [boundary] <-> Acetate [cytosol]. t_Acetate, no gene assigned.
- Succinate [boundary] <-> Succinate [cytosol]. t_Succinate, no gene assigned.
- (S,S)-2,3-Butanediol [boundary] <-> (S,S)-2,3-Butanediol [cytosol]. t_(S,S)-2,3-Butanediol, no gene assigned.
- H2S [boundary] <-> H2S [cytosol]. t_H2S, no gene assigned.
- Fe2+ [boundary] <-> Fe2+ [cytosol]. t_Fe2, no gene assigned.
- fe3 [boundary] <-> fe3 [cytosol]. t_fe3, no gene assigned.
- Acetaldehyde [boundary] <-> Acetaldehyde [cytosol]. t_Acetaldehyde, no gene assigned.
- Adenosine [boundary] <-> Adenosine [cytosol]. t_Adenosine, no gene assigned.
- AMP [boundary] <-> AMP [cytosol]. t_AMP, no gene assigned.
- Amylotriose [boundary] <-> Amylotriose [cytosol]. t_Amylotriose, no gene assigned.
- BIOT [boundary] <-> BIOT [cytosol]. t_BIOT, no gene assigned.
- Choline [boundary] <-> Choline [cytosol]. t_Choline, no gene assigned.
- Cytidine [boundary] <-> Cytidine [cytosol]. t_Cytidine, no gene assigned.
- Cytosine [boundary] <-> Cytosine [cytosol]. t_Cytosine, no gene assigned.
- D-Alanine [boundary] <-> D-Alanine [cytosol]. t_DAlanine, no gene assigned.
- Deoxyadenosine [boundary] <-> Deoxyadenosine [cytosol]. t_Deoxyadenosine, no gene assigned.
- Deoxycytidine [boundary] <-> Deoxycytidine [cytosol]. t_Deoxycytidine, no gene assigned.
- Deoxyguanosine [boundary] <-> Deoxyguanosine [cytosol]. t_Deoxyguanosine, no gene assigned.
- Deoxyinosine [boundary] <-> Deoxyinosine [cytosol]. t_Deoxyinosine, no gene assigned.
- Deoxyuridine [boundary] <-> Deoxyuridine [cytosol]. t_Deoxyuridine, no gene assigned.
- D-Ribose [boundary] <-> D-Ribose [cytosol]. t_DRibose, no gene assigned.
- D-Serine [boundary] <-> D-Serine [cytosol]. t_DSerine, no gene assigned.
- Glycerol [boundary] <-> Glycerol [cytosol]. t_Glycerol, no gene assigned.
- GSH [boundary] <-> GSH [cytosol]. t_GSH, no gene assigned.
- Guanine [boundary] <-> Guanine [cytosol]. t_Guanine, no gene assigned.
- H2S2O3 [boundary] <-> H2S2O3 [cytosol]. t_H2S2O3, no gene assigned.
- Heme [boundary] <-> Heme [cytosol]. t_Heme, no gene assigned.
- Homocysteine [boundary] <-> Homocysteine [cytosol]. t_Homocysteine, no gene assigned.
- HYXN [boundary] <-> HYXN [cytosol]. t_HYXN, no gene assigned.
- Inosine [boundary] <-> Inosine [cytosol]. t_Inosine, no gene assigned.
- L-Alanine [boundary] <-> L-Alanine [cytosol]. t_LAlanine, no gene assigned.
- L-Arabinose [boundary] <-> L-Arabinose [cytosol]. t_LArabinose, no gene assigned.
- L-Arginine [boundary] <-> L-Arginine [cytosol]. t_LArginine, no gene assigned.
- L-Asparagine [boundary] <-> L-Asparagine [cytosol]. t_LAsparagine, no gene assigned.
- L-Aspartate [boundary] <-> L-Aspartate [cytosol]. t_LAspartate, no gene assigned.
- L-Cysteine [boundary] <-> L-Cysteine [cytosol]. t_LCysteine, no gene assigned.
- L-Glutamate [boundary] <-> L-Glutamate [cytosol]. t_LGlutamate, no gene assigned.
- L-Glutamine [boundary] <-> L-Glutamine [cytosol]. t_LGlutamine, no gene assigned.
- L-Histidine [boundary] <-> L-Histidine [cytosol]. t_LHistidine, no gene assigned.
- L-Inositol [boundary] <-> L-Inositol [cytosol]. t_LInositol, no gene assigned.
- L-Isoleucine [boundary] <-> L-Isoleucine [cytosol]. t_LIsoleucine, no gene assigned.
- L-Leucine [boundary] <-> L-Leucine [cytosol]. t_LLeucine, no gene assigned.
- L-Lysine [boundary] <-> L-Lysine [cytosol]. t_LLysine, no gene assigned.
- L-Methionine [boundary] <-> L-Methionine [cytosol]. t_LMethionine, no gene assigned.
- L-Phenylalanine [boundary] <-> L-Phenylalanine [cytosol]. t_LPhenylalanine, no gene assigned.
- L-Threonine [boundary] <-> L-Threonine [cytosol]. t_LThreonine, no gene assigned.
- L-Tryptophan [boundary] <-> L-Tryptophan [cytosol]. t_LTryptophan, no gene assigned.
- L-Tyrosine [boundary] <-> L-Tyrosine [cytosol]. t_LTyrosine, no gene assigned.
- L-Valine [boundary] <-> L-Valine [cytosol]. t_LValine, no gene assigned.
- Maltose [boundary] <-> Maltose [cytosol]. t_Maltose, no gene assigned.
- Niacin [boundary] <-> Niacin [cytosol]. t_Niacin, no gene assigned.
- Ornithine [boundary] <-> Ornithine [cytosol]. t_Ornithine, no gene assigned.
- PPi [boundary] <-> PPi [cytosol]. t_PPi, no gene assigned.
- Pyridoxol [boundary] <-> Pyridoxol [cytosol]. t_Pyridoxol, no gene assigned.
- XAN [boundary] <-> XAN [cytosol]. t_XAN, no gene assigned.
- 5'-Deoxyadenosine [boundary] <-> 5'-Deoxyadenosine [cytosol]. t_5Deoxyadenosine, no gene assigned.
- Acetoacetate [boundary] <-> Acetoacetate [cytosol]. t_Acetoacetate, no gene assigned.
- Cys-Gly [boundary] <-> Cys-Gly [cytosol]. t_CysGly, no gene assigned.
- Glycine [boundary] <-> Glycine [cytosol]. t_Glycine, no gene assigned.
- Glycolaldehyde [boundary] <-> Glycolaldehyde [cytosol]. t_Glycolaldehyde, no gene assigned.
- L-Proline [boundary] <-> L-Proline [cytosol]. t_LProline, no gene assigned.
- Maltohexaose [boundary] <-> Maltohexaose [cytosol]. t_Maltohexaose, no gene assigned.
- Methanol [boundary] <-> Methanol [cytosol]. t_Methanol, no gene assigned.
- N-Acetyl-D-glucosamine [boundary] <-> N-Acetyl-D-glucosamine [cytosol]. t_NAcetylDglucosamine, no gene assigned.
- PM [boundary] <-> PM [cytosol]. t_PM, no gene assigned.
- Putrescine [boundary] <-> Putrescine [cytosol]. t_Putrescine, no gene assigned.
- Pyridoxal [boundary] <-> Pyridoxal [cytosol]. t_Pyridoxal, no gene assigned.
- Riboflavin [boundary] <-> Riboflavin [cytosol]. t_Riboflavin, no gene assigned.
- Spermidine [boundary] <-> Spermidine [cytosol]. t_Spermidine, no gene assigned.
- Sucrose [boundary] <-> Sucrose [cytosol]. t_Sucrose, no gene assigned.
- Taurine [boundary] <-> Taurine [cytosol]. t_Taurine, no gene assigned.
- Thiamin [boundary] <-> Thiamin [cytosol]. t_Thiamin, no gene assigned.
- Thyminose [boundary] <-> Thyminose [cytosol]. t_Thyminose, no gene assigned.
- Uracil [boundary] <-> Uracil [cytosol]. t_Uracil, no gene assigned.
- Uridine [boundary] <-> Uridine [cytosol]. t_Uridine, no gene assigned.
- Mn2+ [boundary] <-> Mn2+ [cytosol]. t_Mn2+, no gene assigned.
- Fumarate [boundary] <-> Fumarate [cytosol]. t_Fumarate, no gene assigned.
- Adenine [boundary] <-> Adenine [cytosol]. t_Adenine, no gene assigned.
- Nicotinamide [boundary] <-> Nicotinamide [cytosol]. t_Nicotinamide, no gene assigned.
- 4-Hydroxybenzoate [boundary] <-> 4-Hydroxybenzoate [cytosol]. t_4-Hydroxybenzoate, no gene assigned.
- Co2+ [boundary] <-> Co2+ [cytosol]. t_Co2+, no gene assigned.
- D-Glutamate [boundary] <-> D-Glutamate [cytosol]. t_D-Glutamate, no gene assigned.
- Chorismate [boundary] <-> Chorismate [cytosol]. t_Chorismate, no gene assigned.
- Folate [boundary] <-> Folate [cytosol]. t_Folate, no gene assigned.
- N-Acetyl-D-mannosamine [boundary] <-> N-Acetyl-D-mannosamine [cytosol]. t_N-Acetyl-D-mannosamine, no gene assigned.
- Siroheme [boundary] <-> Siroheme [cytosol]. t_Siroheme, no gene assigned.
- Menaquinone 7 [boundary] <-> Menaquinone 7 [cytosol]. t_Menaquinone 7, no gene assigned.
- NADH [cytosol] + 5 H+ [cytosol] + Menaquinone 7 [cytosol] -> NAD [cytosol] + mql7 [cytosol] + 4 H+ [extracellularC]. NADH dehydrogenase (menaquinone-7 & 4 protons) (EC 1.6.5.3), no gene assigned.
- NADH [cytosol] + 3 H+ [cytosol] + Menaquinone 7 [cytosol] -> NAD [cytosol] + mql7 [cytosol] + 2 H+ [extracellularC]. NADH dehydrogenase (Menaquinone 7 & 2 protons), no gene assigned.
- 2-Demethylmenaquinone 8 [boundary] <-> 2-Demethylmenaquinone 8 [cytosol]. t_2-Demethylmenaquinone 8, no gene assigned.
- NADH [cytosol] + 2-Demethylmenaquinone 8 [cytosol] + H+ [extracellularC] -> NAD [cytosol] + 2-Demethylmenaquinol 8 [cytosol]. NADH dehydrogenase (demethylmenaquinone-8 & 3 protons) (periplasm) (EC 1.6.5.3), no gene assigned.
- NADH [cytosol] + 3.8 H+ [cytosol] + 2-Demethylmenaquinone 8 [cytosol] -> NAD [cytosol] + 2-Demethylmenaquinol 8 [cytosol] + 2.8 H+ [extracellularC]. NADH dehydrogenase (demethylmenaquinone-8 & 2.8 protons) (EC 1.6.5.3), no gene assigned.
- Menaquinone 8 [boundary] <-> Menaquinone 8 [cytosol]. t_Menaquinone 8, no gene assigned.
- NADH [cytosol] + 4 H+ [cytosol] + Menaquinone 8 [cytosol] -> NAD [cytosol] + Menaquinol 8 [cytosol] + 3 H+ [extracellularC]. NADH dehydrogenase (menaquinone-8 & 3 protons) (periplasm) (EC 1.6.5.3), no gene assigned.
- NADH [cytosol] + 3 H+ [cytosol] + Menaquinone 8 [cytosol] -> NAD [cytosol] + Menaquinol 8 [cytosol] + 2 H+ [extracellularC]. NADH dehydrogenase (menaquinone-8 & 2 protons) (EC 1.6.5.3), no gene assigned.
- Ubiquinone-8 [boundary] <-> Ubiquinone-8 [cytosol]. t_Ubiquinone-8, no gene assigned.
- 2-Oxobutyrate [boundary] <-> 2-Oxobutyrate [cytosol]. t_2-Oxobutyrate, no gene assigned.
- ABEE [boundary] <-> ABEE [cytosol]. t_ABEE, no gene assigned.
- Neu5Ac [boundary] <-> Neu5Ac [cytosol]. t_Neu5Ac, no gene assigned.
- Glycerol-3-phosphate [boundary] <-> Glycerol-3-phosphate [cytosol]. t_Glycerol-3-phosphate, no gene assigned.
- H+ [boundary] <-> H+ [cytosol]. t_H+, no gene assigned.
- indol [boundary] <-> indol [cytosol]. t_indol, no gene assigned.
- Nicotinamide ribonucleotide [boundary] <-> Nicotinamide ribonucleotide [cytosol]. t_Nicotinamide ribonucleotide, no gene assigned.
- PAN [boundary] <-> PAN [cytosol]. t_PAN, no gene assigned.
- Pyridoxal phosphate [boundary] <-> Pyridoxal phosphate [cytosol]. t_Pyridoxal phosphate, no gene assigned.
- Zn2+ [boundary] <-> Zn2+ [cytosol]. t_Zn2+, no gene assigned.
- 1,2-Diacyl-sn-glycerol dioctadecanoyl [boundary] <-> 1,2-Diacyl-sn-glycerol dioctadecanoyl [cytosol]. t_1,2-Diacyl-sn-glycerol dioctadecanoyl, no gene assigned.
- meso-2,6-Diaminopimelate [boundary] <-> meso-2,6-Diaminopimelate [cytosol]. t_meso-2,6-Diaminopimelate, no gene assigned.
- L-Serine [boundary] <-> L-Serine [cytosol]. t_L-Serine, no gene assigned.
- D-Fructose [boundary] <-> D-Fructose [cytosol]. t_D-Fructose, no gene assigned.
- D-Mannose [boundary] <-> D-Mannose [cytosol]. t_D-Mannose, no gene assigned.
- Arabinan [boundary] <-> Arabinan [cytosol]. t_Arabinan, no gene assigned.
- Starch [boundary] <-> Starch [cytosol]. t_Starch, no gene assigned.
- octanoate [boundary] <-> octanoate [cytosol]. t_octanoate, no gene assigned.
- Amylose [boundary] <-> Amylose [cytosol]. t_Amylose, no gene assigned.
- Melitose [boundary] <-> Melitose [cytosol]. t_Raffinose_Melitose, no gene assigned.
- Isovaleric acid [boundary] <-> Isovaleric acid [cytosol]. t_Isovaleric_acid, no gene assigned.
- Nitrous oxide [boundary] <-> Nitrous oxide [cytosol]. t_Nitrous_oxide, no gene assigned.
- H2O2 [boundary] <-> H2O2 [cytosol]. t_H2O2, no gene assigned.
- NO [boundary] <-> NO [cytosol]. t_Nitric_oxide, no gene assigned.
- NADH [cytosol] + 4 H+ [cytosol] + Ubiquinone-8 [cytosol] -> NAD [cytosol] + Ubiquinol-8 [cytosol] + 3 H+ [extracellularC]. NADH dehydrogenase (ubiquinone-8 & 3 protons) (periplasm) (EC 1.6.5.3), no gene assigned.
- QH2 [cytosol] -> Q [cytosol] + 2 H+ [extracellularC]. NADH:ubiquinone oxidoreductase (EC 1.6.5.3, 1.6.99.3), no gene assigned.
- NADH [cytosol] + 5 H+ [cytosol] + Ubiquinone-8 [cytosol] -> NAD [cytosol] + Ubiquinol-8 [cytosol] + 4 H+ [extracellularC]. NADH dehydrogenase (ubiquinone-8 & 4 protons) (EC 1.6.5.3), no gene assigned.
- NADH [cytosol] + 5 H+ [cytosol] + methylmenaquinone 7 [cytosol] -> NAD [cytosol] + methymenaquinol 7 [cytosol] + 4 H+ [extracellularC]. NADH dehydrogenase (methylmenaquinone-7 & 4 protons) (EC 1.6.5.3), no gene assigned.
- NADH [cytosol] + 4.5 H+ [cytosol] + Ubiquinone-8 [cytosol] -> NAD [cytosol] + Ubiquinol-8 [cytosol] + 3.5 H+ [extracellularC]. NADH dehydrogenase (ubiquinone-8 & 3.5 protons) (EC 1.6.5.3), no gene assigned.
- Sulfite [boundary] <-> Sulfite [cytosol]. t_Sulfite, no gene assigned.

Subsystem: Transport